Organism: Salinicola socius. Proteins placed by automatic annotation (unreviewed entries).

Sub-pathway: CDP-diacylglycerol from sn-glycerol 3-phosphate
Step 1 of 3: glycerol-3-phosphate 1-O-acyltransferase (EC 2.3.1.15). Genes: BTW07_16050 (A0A1Q8SNS1)
  sn-glycerol 3-phosphate + an acyl-CoA = a 1-acyl-sn-glycero-3-phosphate + CoA [RHEA:15325]
Step 3 of 3: phosphatidate cytidylyltransferase (EC 2.7.7.41). Genes: BTW07_00400 (A0A1Q8SX70)
  a 1,2-diacyl-sn-glycero-3-phosphate + CTP + H(+) = a CDP-1,2-diacyl-sn-glycerol + diphosphate [RHEA:16229]

Pathway: CDP-diacylglycerol biosynthesis (phospholipid metabolism) in Salinicola socius.
